Benzoate degradation - Exiguobacterium sp. U13-1
KEGG pathway exu00362
Organism: Exiguobacterium sp. U13-1 (Prokaryotes > Bacteria > Bacilli > Exiguobacterium)
Projected from a reference pathway through KEGG orthologs, so not all of it need apply to this organism.
Class: Metabolism > Xenobiotics biodegradation and metabolism

[Reactions]
2-Oxo-2,3-dihydrofuran-5-acetate => 3-Oxoadipate. 2-Oxo-2,3-dihydrofuran-5-acetate + H2O <=> 3-Oxoadipate (R02991, EC 3.1.1.24). Catalysed by 3-oxoadipate enol-lactonase: ESP131_13460.
Catechol => 2-Hydroxymuconate semialdehyde. Catechol + Oxygen <=> 2-Hydroxymuconate semialdehyde (R00816, EC 1.13.11.2). Catalysed by catechol 2,3-dioxygenase: ESP131_03885.
2-Hydroxymuconate <=> gamma-Oxalocrotonate (R03966, EC 5.3.2.6). Catalysed by 4-oxalocrotonate tautomerase: ESP131_03690.
3-Oxoadipyl-CoA => Succinyl-CoA + Acetyl-CoA. Succinyl-CoA + Acetyl-CoA <=> CoA + 3-Oxoadipyl-CoA (R00829, EC 2.3.1.16). Catalysed by acetyl-CoA acyltransferase: ESP131_15055.
2-Carboxy-2,5-dihydro-5-oxofuran-2-acetate <=> 2-Oxo-2,3-dihydrofuran-5-acetate. 2-Carboxy-2,5-dihydro-5-oxofuran-2-acetate <=> 2-Oxo-2,3-dihydrofuran-5-acetate + CO2 (R03470, EC 4.1.1.44). Catalysed by 4-carboxymuconolactone decarboxylase: ESP131_01240.
3-Hydroxypimeloyl-CoA => 3-Oxopimeloyl-CoA. 3-Hydroxypimeloyl-CoA + NAD+ <=> 3-Oxopimeloyl-CoA + NADH + H+ (R05305, EC 1.1.1.35). Catalysed by 3-hydroxyacyl-CoA dehydrogenase: ESP131_15060.
3-Oxopimeloyl-CoA => Glutaryl-CoA. 3-Oxopimeloyl-CoA + CoA <=> Glutaryl-CoA + Acetyl-CoA (R05586, EC 2.3.1.16). Catalysed by acetyl-CoA acyltransferase: ESP131_15055.
(S)-3-Hydroxybutanoyl-CoA => Acetoacetyl-CoA. (S)-3-Hydroxybutanoyl-CoA + NADP+ <=> Acetoacetyl-CoA + NADPH + H+ (R01976, EC 1.1.1.157). Catalysed by 3-hydroxybutyryl-CoA dehydrogenase: ESP131_04480.
Acetoacetyl-CoA => Acetyl-CoA. 2 Acetyl-CoA <=> CoA + Acetoacetyl-CoA (R00238, EC 2.3.1.16, 2.3.1.9). Catalysed by acetyl-CoA C-acetyltransferase: ESP131_08400; acetyl-CoA acyltransferase: ESP131_15055.
3-Sulfocatechol => 2-Hydroxymuconate. 3-Sulfocatechol + Oxygen + H2O <=> 2-Hydroxymuconate + Sulfite (R07795, EC 1.13.11.2). Catalysed by catechol 2,3-dioxygenase: ESP131_03885.
